# Glycine, serine and threonine metabolism - Staphylococcus capitis subsp. capitis
KEGG pathway scap00260
Organism: Staphylococcus capitis subsp. capitis (Prokaryotes > Bacteria > Bacilli > Staphylococcus)
Derived from the reference map by orthology, which does not show that the pathway is active here.
Class: Metabolism > Amino acid metabolism

Serine is derived from 3-phospho-D-glycerate, an intermediate of glycolysis, and glycine is derived from serine. Threonine is an essential amino acid, which animals cannot synthesize. In bacteria and plants, threonine is derived from aspartate.

## Threonine biosynthesis, aspartate => homoserine => threonine (module M00018, complete in this genome)
Step 1: L-Aspartate => 4-Phospho-L-aspartate. ATP + L-Aspartate <=> ADP + 4-Phospho-L-aspartate (R00480, EC 2.7.2.4). Catalysed by aspartate kinase: yclM (AYP1020_0635), lysC (AYP1020_0701).
Step 2: 4-Phospho-L-aspartate => L-Aspartate 4-semialdehyde. L-Aspartate 4-semialdehyde + Orthophosphate + NADP+ <=> 4-Phospho-L-aspartate + NADPH + H+ (R02291, EC 1.2.1.11). Catalysed by aspartate-semialdehyde dehydrogenase: asd (AYP1020_0702).
Step 3: L-Aspartate 4-semialdehyde <=> L-Homoserine. L-Homoserine + NAD+ <=> L-Aspartate 4-semialdehyde + NADH + H+ (R01773, EC 1.1.1.3). Catalysed by homoserine dehydrogenase: hom (AYP1020_0636). Alternatively: L-Homoserine + NADP+ <=> L-Aspartate 4-semialdehyde + NADPH + H+ (R01775, EC 1.1.1.3). Catalysed by homoserine dehydrogenase: hom.
Step 4: L-Homoserine => O-Phospho-L-homoserine. ATP + L-Homoserine <=> ADP + O-Phospho-L-homoserine (R01771, EC 2.7.1.39). Catalysed by homoserine kinase: thrB (AYP1020_0638).
Step 5: O-Phospho-L-homoserine => L-Threonine. O-Phospho-L-homoserine + H2O <=> L-Threonine + Orthophosphate (R01466, EC 4.2.3.1). Catalysed by threonine synthase: thrC (AYP1020_0637).

## Betaine biosynthesis, choline => betaine (module M00555, complete in this genome)
Step 1: Choline => Betaine aldehyde. Choline + Acceptor <=> Betaine aldehyde + Reduced acceptor (R01025, EC 1.1.99.1). Catalysed by choline dehydrogenase: betA (AYP1020_1791).
Step 2: Betaine aldehyde => Betaine. Betaine aldehyde + NAD+ + H2O <=> Betaine + NADH + 2 H+ (R02565, EC 1.2.1.8). Catalysed by betaine-aldehyde dehydrogenase: gbsA (AYP1020_1792). Alternatively: Betaine aldehyde + NADP+ + H2O <=> Betaine + NADPH + 2 H+ (R02566, EC 1.2.1.8). Catalysed by betaine-aldehyde dehydrogenase: gbsA.

## Glycine cleavage system (module M00621, complete in this genome)
Step 1: Glycine + Lipoylprotein <=> [Protein]-S8-aminomethyldihydrolipoyllysine + CO2 (R03425, EC 1.4.4.2). Catalysed by glycine cleavage system P protein (glycine dehydrogenase) subunit 1: gcvPA (AYP1020_0834); glycine cleavage system P protein (glycine dehydrogenase) subunit 2: gcvPB (AYP1020_0833).
Step 2: [Protein]-S8-aminomethyldihydrolipoyllysine + Tetrahydrofolate <=> Dihydrolipoylprotein + 5,10-Methylenetetrahydrofolate + Ammonia (R04125, EC 2.1.2.10). Catalysed by glycine cleavage system T protein (aminomethyltransferase): gcvT (AYP1020_0835).
Step 3: Dihydrolipoylprotein => Lipoylprotein. Dihydrolipoylprotein + NAD+ <=> Lipoylprotein + NADH + H+ (R03815, EC 1.8.1.4). Catalysed by dihydrolipoyl dehydrogenase: pdhD (AYP1020_0420), lpd3 (AYP1020_0817).
Step 4: From the substrate of step 2: Glycine + Tetrahydrofolate => Ammonia + 5,10-Methylenetetrahydrofolate. Glycine + Tetrahydrofolate + NAD+ <=> 5,10-Methylenetetrahydrofolate + Ammonia + CO2 + NADH + H+ (R01221, EC 1.4.1.27). Catalysed by glycine cleavage system P protein (glycine dehydrogenase) subunit 1: gcvPA; glycine cleavage system P protein (glycine dehydrogenase) subunit 2: gcvPB; dihydrolipoyl dehydrogenase: pdhD, lpd3; glycine cleavage system T protein (aminomethyltransferase): gcvT; glycine cleavage system H protein: gcvH (AYP1020_0176).

## Further reactions
Glycine <=> L-Serine. 5,10-Methylenetetrahydrofolate + Glycine + H2O <=> Tetrahydrofolate + L-Serine (R00945, EC 2.1.2.1). Catalysed by glycine hydroxymethyltransferase: glyA (AYP1020_1299).
L-Serine => Pyruvate. L-Serine <=> Pyruvate + Ammonia (R00220, EC 4.3.1.17, 4.3.1.19). Catalysed by L-serine dehydratase: sdhA (AYP1020_1684), sdhB (AYP1020_1685); threonine dehydratase: ilvA (AYP1020_1249).
3-Phospho-D-glycerate <=> 3-Phosphonooxypyruvate. 3-Phospho-D-glycerate + NAD+ <=> 3-Phosphonooxypyruvate + NADH + H+ (R01513, EC 1.1.1.95). Catalysed by D-3-phosphoglycerate dehydrogenase / 2-oxoglutarate reductase: serA (AYP1020_1003).
L-Cystathionine <=> L-Cysteine. L-Cystathionine + H2O <=> L-Cysteine + Ammonia + 2-Oxobutanoate (R01001, EC 4.4.1.1). Catalysed by cystathionine gamma-lyase / homocysteine desulfhydrase: mccB (AYP1020_2183).
L-Threonine <=> Glycine. L-Threonine <=> Glycine + Acetaldehyde (R00751, EC 4.1.2.48). Catalysed by threonine aldolase: ltaE (AYP1020_0623).
Glycine <=> L-2-Amino-3-oxobutanoic acid. Acetyl-CoA + Glycine <=> CoA + L-2-Amino-3-oxobutanoic acid (R00371, EC 2.3.1.29). Catalysed by glycine C-acetyltransferase: AYP1020_2298.
Glycine <=> L-Allothreonine. L-Allothreonine <=> Glycine + Acetaldehyde (R06171, EC 4.1.2.48). Catalysed by threonine aldolase: ltaE.
L-Threonine => 2-Oxobutanoate. L-Threonine <=> 2-Oxobutanoate + Ammonia (R00996, EC 4.3.1.19). Catalysed by threonine dehydratase: ilvA.
L-Serine => L-Tryptophan. L-Serine + Indoleglycerol phosphate <=> L-Tryptophan + D-Glyceraldehyde 3-phosphate + H2O (R02722, EC 4.2.1.20). Catalysed by tryptophan synthase alpha chain: trpA (AYP1020_0681); tryptophan synthase beta chain: trpB (AYP1020_0680).
D-Glycerate => 2-Phospho-D-glycerate. D-Glycerate + ATP <=> 2-Phospho-D-glycerate + ADP (R08572, EC 2.7.1.165). Catalysed by glycerate 2-kinase: garK_1 (AYP1020_0107), garK_2 (AYP1020_1610).
2-Phospho-D-glycerate <=> 3-Phospho-D-glycerate (R01518, EC 5.4.2.11, 5.4.2.12). Catalysed by 2,3-bisphosphoglycerate-dependent phosphoglycerate mutase: gpmA (AYP1020_1605), AYP1020_2143; 2,3-bisphosphoglycerate-independent phosphoglycerate mutase: gpmI (AYP1020_0144).

## Modules complete in this genome
Threonine biosynthesis, aspartate => homoserine => threonine (M00018)
Betaine biosynthesis, choline => betaine (M00555)
Glycine cleavage system (M00621)
